OMERI04G09670 targets (part 5 of 6)
Oryza meridionalis, PlantRegMap

Method: promoter scan with the factor's binding motif, no further support

Genes with the motif in their promoter, continued:
OMERI07G08250, OMERI07G08320, OMERI07G08330, OMERI07G08360, OMERI07G08410, OMERI07G08420, OMERI07G08530, OMERI07G08590, OMERI07G08610, OMERI07G08620, OMERI07G08630, OMERI07G08720, OMERI07G08750, OMERI07G08760, OMERI07G08770, OMERI07G08780, OMERI07G08790, OMERI07G08810, OMERI07G08860, OMERI07G08870, OMERI07G08890, OMERI07G08930, OMERI07G08950, OMERI07G08970, OMERI07G08980,
OMERI07G08990, OMERI07G09000, OMERI07G09010, OMERI07G09020, OMERI07G09030, OMERI07G09070, OMERI07G09080, OMERI07G09170, OMERI07G09190, OMERI07G09230, OMERI07G09250, OMERI07G09260, OMERI07G09310, OMERI07G09350, OMERI07G09360, OMERI07G09370, OMERI07G09410, OMERI07G09480, OMERI07G09510, OMERI07G09530, OMERI07G09550, OMERI07G09600, OMERI07G09610, OMERI07G09620, OMERI07G09650,
OMERI07G09660, OMERI07G09690, OMERI07G09700, OMERI07G09720, OMERI07G09730, OMERI07G09760, OMERI07G09770, OMERI07G09800, OMERI07G09810, OMERI07G09820, OMERI07G09830, OMERI07G09850, OMERI07G09860, OMERI07G09870, OMERI07G09880, OMERI07G09910, OMERI07G09920, OMERI07G09940, OMERI07G09980, OMERI07G09990, OMERI07G10080, OMERI07G10100, OMERI07G10120, OMERI07G10140, OMERI07G10150,
OMERI07G10160, OMERI07G10180, OMERI07G10190, OMERI07G10230, OMERI07G10260, OMERI07G10270, OMERI07G10290, OMERI07G10320, OMERI07G10330, OMERI07G10350, OMERI07G10370, OMERI07G10380, OMERI07G10390, OMERI07G10400, OMERI07G10480, OMERI07G10490, OMERI07G10570, OMERI07G10580, OMERI07G10620, OMERI07G10630, OMERI07G10640, OMERI07G10650, OMERI07G10660, OMERI07G10690, OMERI07G10760,
OMERI07G10830, OMERI07G10940, OMERI07G10960, OMERI07G10990, OMERI07G11110, OMERI07G11130, OMERI07G11180, OMERI07G11240, OMERI07G11250, OMERI07G11260, OMERI07G11280, OMERI07G11330, OMERI07G11340, OMERI07G11350, OMERI07G11360, OMERI07G11390, OMERI07G11440, OMERI07G11460, OMERI07G11480, OMERI07G11500, OMERI07G11510, OMERI07G11560, OMERI07G11600, OMERI07G11610, OMERI07G11640,
OMERI07G11690, OMERI07G11720, OMERI07G11770, OMERI07G11790, OMERI07G11810, OMERI07G11840, OMERI07G11910, OMERI07G11950, OMERI07G11960, OMERI07G11980, OMERI07G11990, OMERI07G12000, OMERI07G12040, OMERI07G12060, OMERI07G12070, OMERI07G12080, OMERI07G12110, OMERI07G12170, OMERI07G12190, OMERI07G12230, OMERI07G12260, OMERI07G12400, OMERI07G12470, OMERI07G12520, OMERI07G12530,
OMERI07G12540, OMERI07G12600, OMERI07G12610, OMERI07G12660, OMERI07G12670, OMERI07G12730, OMERI07G12760, OMERI07G12770, OMERI07G12780, OMERI07G12830, OMERI07G12850, OMERI07G12910, OMERI07G12920, OMERI07G12940, OMERI07G12980, OMERI07G13000, OMERI07G13090, OMERI07G13110, OMERI07G13120, OMERI07G13130, OMERI07G13170, OMERI07G13200, OMERI07G13210, OMERI07G13220, OMERI07G13270,
OMERI07G13310, OMERI07G13330, OMERI07G13340, OMERI07G13370, OMERI07G13380, OMERI07G13400, OMERI07G13490, OMERI07G13530, OMERI07G13550, OMERI07G13570, OMERI07G13610, OMERI07G13620, OMERI07G13630, OMERI07G13700, OMERI07G13810, OMERI07G13830, OMERI07G13840, OMERI07G13850, OMERI07G13920, OMERI07G13960, OMERI07G13970, OMERI07G14000, OMERI07G14010, OMERI07G14030, OMERI07G14090,
OMERI07G14130, OMERI07G14140, OMERI07G14160, OMERI07G14170, OMERI07G14180, OMERI07G14190, OMERI07G14320, OMERI07G14330, OMERI07G14370, OMERI07G14380, OMERI07G14390, OMERI07G14410, OMERI07G14420, OMERI07G14440, OMERI07G14460, OMERI07G14490, OMERI07G14500, OMERI07G14510, OMERI07G14530, OMERI07G14560, OMERI07G14580, OMERI07G14630, OMERI07G14650, OMERI07G14680, OMERI07G14720,
OMERI07G14730, OMERI07G14760, OMERI07G14770, OMERI07G14780, OMERI07G14810, OMERI07G14830, OMERI07G14860, OMERI07G14870, OMERI07G14900, OMERI07G14910, OMERI07G14940, OMERI07G14950, OMERI07G14960, OMERI07G15060, OMERI07G15070, OMERI07G15080, OMERI07G15090, OMERI07G15100, OMERI07G15110, OMERI07G15150, OMERI07G15160, OMERI07G15170, OMERI07G15180, OMERI07G15190, OMERI07G15200,
OMERI07G15210, OMERI07G15240, OMERI07G15260, OMERI07G15270, OMERI07G15310, OMERI07G15330, OMERI07G15350, OMERI07G15380, OMERI07G15410, OMERI07G15500, OMERI07G15510, OMERI07G15530, OMERI07G15540, OMERI07G15560, OMERI07G15590, OMERI07G15690, OMERI07G15720, OMERI07G15740, OMERI07G15750, OMERI07G15760, OMERI07G15780, OMERI07G15800, OMERI07G15850, OMERI07G15860, OMERI07G15890,
OMERI07G15900, OMERI07G15910, OMERI07G15950, OMERI07G16000, OMERI07G16020, OMERI07G16030, OMERI07G16080, OMERI07G16090, OMERI07G16130, OMERI07G16150, OMERI07G16170, OMERI07G16190, OMERI07G16250, OMERI07G16260, OMERI07G16280, OMERI07G16300, OMERI07G16360, OMERI07G16390, OMERI07G16470, OMERI07G16500, OMERI07G16510, OMERI07G16520, OMERI07G16590, OMERI07G16640, OMERI07G16650,
OMERI07G16660, OMERI07G16720, OMERI07G16780, OMERI07G16920, OMERI07G16950, OMERI07G17000, OMERI07G17030, OMERI07G17040, OMERI07G17050, OMERI07G17070, OMERI07G17080, OMERI07G17090, OMERI07G17170, OMERI07G17180, OMERI07G17200, OMERI07G17230, OMERI07G17240, OMERI07G17250, OMERI07G17280, OMERI07G17290, OMERI07G17300, OMERI07G17320, OMERI07G17360, OMERI07G17410, OMERI07G17440,
OMERI07G17480, OMERI07G17510, OMERI07G17530, OMERI07G17570, OMERI07G17590, OMERI07G17600, OMERI07G17620, OMERI07G17640, OMERI07G17650, OMERI07G17660, OMERI07G17750, OMERI07G17800, OMERI07G17830, OMERI07G17900, OMERI07G17910, OMERI07G17950, OMERI07G17980, OMERI07G18010, OMERI07G18020, OMERI07G18040, OMERI07G18050, OMERI07G18080, OMERI07G18110, OMERI07G18150, OMERI07G18170,
OMERI07G18180, OMERI07G18200, OMERI07G18240, OMERI07G18280, OMERI07G18290, OMERI07G18300, OMERI07G18310, OMERI07G18320, OMERI07G18360, OMERI07G18380, OMERI07G18390, OMERI07G18420, OMERI07G18480, OMERI07G18490, OMERI07G18550, OMERI07G18560, OMERI07G18600, OMERI07G18610, OMERI07G18620, OMERI07G18630, OMERI07G18640, OMERI07G18650, OMERI07G18660, OMERI07G18670, OMERI07G18730,
OMERI07G18750, OMERI07G18760, OMERI07G18800, OMERI07G18810, OMERI07G18830, OMERI07G18870, OMERI07G18880, OMERI07G18890, OMERI07G18900, OMERI07G18930, OMERI07G18940, OMERI07G18960, OMERI07G19080, OMERI07G19100, OMERI07G19110, OMERI07G19140, OMERI07G19160, OMERI07G19170, OMERI07G19180, OMERI07G19190, OMERI07G19200, OMERI07G19210, OMERI07G19220, OMERI07G19230, OMERI07G19240,
OMERI07G19250, OMERI07G19290, OMERI07G19300, OMERI07G19310, OMERI07G19350, OMERI07G19370, OMERI07G19400, OMERI07G19410, OMERI07G19490, OMERI07G19500, OMERI07G19550, OMERI07G19580, OMERI07G19600, OMERI07G19610, OMERI07G19620, OMERI07G19630, OMERI07G19640, OMERI07G19650, OMERI07G19660, OMERI07G19690, OMERI07G19710, OMERI07G19740, OMERI07G19750, OMERI07G19760, OMERI07G19770,
OMERI07G19780, OMERI07G19790, OMERI07G19840, OMERI07G19880, OMERI07G19890, OMERI07G19910, OMERI07G19920, OMERI07G19940, OMERI07G19950, OMERI07G19960, OMERI07G19980, OMERI07G20040, OMERI07G20050, OMERI07G20060, OMERI07G20070, OMERI07G20080, OMERI07G20110, OMERI07G20150, OMERI07G20170, OMERI07G20190, OMERI07G20210, OMERI07G20220, OMERI07G20250, OMERI07G20270, OMERI07G20330,
OMERI07G20360, OMERI07G20370, OMERI07G20380, OMERI07G20390, OMERI07G20400, OMERI07G20410, OMERI07G20450, OMERI07G20460, OMERI07G20470, OMERI07G20560, OMERI07G20580, OMERI07G20590, OMERI07G20600, OMERI07G20620, OMERI07G20650, OMERI07G20660, OMERI07G20690, OMERI07G20700, OMERI07G20720, OMERI07G20740, OMERI07G20790, OMERI07G20800, OMERI07G20830, OMERI07G20890, OMERI07G20940,
OMERI07G20970, OMERI07G21060, OMERI07G21070, OMERI07G21080, OMERI07G21170, OMERI07G21190, OMERI07G21200, OMERI07G21220, OMERI07G21250, OMERI07G21300, OMERI07G21310, OMERI07G21340, OMERI07G21360, OMERI07G21370, OMERI07G21430, OMERI07G21440, OMERI07G21460, OMERI07G21480, OMERI07G21490, OMERI07G21540, OMERI07G21560, OMERI07G21570, OMERI07G21580, OMERI07G21620, OMERI07G21630,
OMERI07G21640, OMERI07G21660, OMERI07G21680, OMERI07G21690, OMERI07G21700, OMERI07G21720, OMERI07G21750, OMERI07G21760, OMERI07G21840, OMERI07G21890, OMERI07G21910, OMERI07G21920, OMERI07G21950, OMERI07G22010, OMERI07G22040, OMERI07G22070, OMERI07G22130, OMERI07G22270, OMERI07G22310, OMERI07G22340, OMERI07G22360, OMERI07G22370, OMERI07G22380, OMERI07G22400, OMERI07G22410,
OMERI07G22440, OMERI07G22460, OMERI07G22470, OMERI07G22530, OMERI07G22630, OMERI07G22640, OMERI07G22660, OMERI07G22700, OMERI07G22720, OMERI07G22770, OMERI07G22860, OMERI07G22900, OMERI07G22910, OMERI07G22980, OMERI07G22990, OMERI07G23020, OMERI07G23030, OMERI07G23080, OMERI07G23140, OMERI07G23150, OMERI07G23190, OMERI07G23220, OMERI07G23280, OMERI07G23340, OMERI07G23350,
OMERI07G23380, OMERI07G23390, OMERI07G23430, OMERI07G23440, OMERI07G23460, OMERI07G23470, OMERI07G23480, OMERI07G23490, OMERI07G23530, OMERI07G23610, OMERI07G23650, OMERI07G23720, OMERI07G23730, OMERI07G23780, OMERI07G23790, OMERI07G23800, OMERI07G23820, OMERI07G23850, OMERI07G23860, OMERI07G23880, OMERI07G23900, OMERI07G23910, OMERI07G23940, OMERI08G00010, OMERI08G00050,
OMERI08G00070, OMERI08G00090, OMERI08G00140, OMERI08G00150, OMERI08G00160, OMERI08G00200, OMERI08G00260, OMERI08G00290, OMERI08G00300, OMERI08G00310, OMERI08G00320, OMERI08G00410, OMERI08G00420, OMERI08G00430, OMERI08G00450, OMERI08G00460, OMERI08G00480, OMERI08G00490, OMERI08G00520, OMERI08G00550, OMERI08G00560, OMERI08G00610, OMERI08G00640, OMERI08G00720, OMERI08G00790,
OMERI08G00830, OMERI08G00880, OMERI08G00900, OMERI08G00920, OMERI08G00940, OMERI08G00970, OMERI08G01000, OMERI08G01010, OMERI08G01020, OMERI08G01060, OMERI08G01120, OMERI08G01240, OMERI08G01250, OMERI08G01260, OMERI08G01270, OMERI08G01330, OMERI08G01350, OMERI08G01400, OMERI08G01420, OMERI08G01480, OMERI08G01490, OMERI08G01510, OMERI08G01520, OMERI08G01540, OMERI08G01570,
OMERI08G01580, OMERI08G01590, OMERI08G01620, OMERI08G01670, OMERI08G01710, OMERI08G01720, OMERI08G01830, OMERI08G01840, OMERI08G01870, OMERI08G01880, OMERI08G01890, OMERI08G01940, OMERI08G01950, OMERI08G01960, OMERI08G02030, OMERI08G02080, OMERI08G02090, OMERI08G02120, OMERI08G02140, OMERI08G02150, OMERI08G02170, OMERI08G02240, OMERI08G02270, OMERI08G02280, OMERI08G02290,
OMERI08G02300, OMERI08G02310, OMERI08G02330, OMERI08G02350, OMERI08G02360, OMERI08G02370, OMERI08G02450, OMERI08G02490, OMERI08G02500, OMERI08G02530, OMERI08G02550, OMERI08G02570, OMERI08G02580, OMERI08G02590, OMERI08G02600, OMERI08G02610, OMERI08G02620, OMERI08G02630, OMERI08G02640, OMERI08G02670, OMERI08G02690, OMERI08G02710, OMERI08G02720, OMERI08G02740, OMERI08G02750,
OMERI08G02760, OMERI08G02770, OMERI08G02800, OMERI08G02810, OMERI08G02840, OMERI08G02850, OMERI08G02870, OMERI08G02930, OMERI08G02970, OMERI08G02990, OMERI08G03060, OMERI08G03100, OMERI08G03110, OMERI08G03120, OMERI08G03150, OMERI08G03160, OMERI08G03170, OMERI08G03180, OMERI08G03260, OMERI08G03290, OMERI08G03320, OMERI08G03330, OMERI08G03340, OMERI08G03350, OMERI08G03390,
OMERI08G03430, OMERI08G03520, OMERI08G03560, OMERI08G03570, OMERI08G03580, OMERI08G03610, OMERI08G03630, OMERI08G03670, OMERI08G03730, OMERI08G03760, OMERI08G03780, OMERI08G03800, OMERI08G03810, OMERI08G03820, OMERI08G03840, OMERI08G03850, OMERI08G03860, OMERI08G03940, OMERI08G03960, OMERI08G03970, OMERI08G03980, OMERI08G04070, OMERI08G04080, OMERI08G04090, OMERI08G04130,
OMERI08G04170, OMERI08G04190, OMERI08G04280, OMERI08G04290, OMERI08G04380, OMERI08G04390, OMERI08G04420, OMERI08G04440, OMERI08G04480, OMERI08G04510, OMERI08G04530, OMERI08G04630, OMERI08G04690, OMERI08G04720, OMERI08G04730, OMERI08G04750, OMERI08G04760, OMERI08G04770, OMERI08G04790, OMERI08G04850, OMERI08G04880, OMERI08G04890, OMERI08G04930, OMERI08G04940, OMERI08G04950,
OMERI08G04960, OMERI08G05060, OMERI08G05070, OMERI08G05180, OMERI08G05210, OMERI08G05240, OMERI08G05270, OMERI08G05280, OMERI08G05310, OMERI08G05360, OMERI08G05370, OMERI08G05380, OMERI08G05430, OMERI08G05450, OMERI08G05490, OMERI08G05520, OMERI08G05530, OMERI08G05580, OMERI08G05600, OMERI08G05610, OMERI08G05630, OMERI08G05670, OMERI08G05700, OMERI08G05710, OMERI08G05720,
OMERI08G05770, OMERI08G05800, OMERI08G05810, OMERI08G05820, OMERI08G05860, OMERI08G05880, OMERI08G05930, OMERI08G06000, OMERI08G06010, OMERI08G06060, OMERI08G06440, OMERI08G06460, OMERI08G06470, OMERI08G06490, OMERI08G06500, OMERI08G06510, OMERI08G06530, OMERI08G06560, OMERI08G06570, OMERI08G06600, OMERI08G06610, OMERI08G06620, OMERI08G06670, OMERI08G06690, OMERI08G06700,
OMERI08G06920, OMERI08G06980, OMERI08G07010, OMERI08G07020, OMERI08G07060, OMERI08G07100, OMERI08G07120, OMERI08G07140, OMERI08G07170, OMERI08G07200, OMERI08G07250, OMERI08G07270, OMERI08G07300, OMERI08G07310, OMERI08G07320, OMERI08G07340, OMERI08G07350, OMERI08G07380, OMERI08G07410, OMERI08G07420, OMERI08G07430, OMERI08G07440, OMERI08G07460, OMERI08G07470, OMERI08G07480,
OMERI08G07580, OMERI08G07600, OMERI08G07630, OMERI08G07640, OMERI08G07650, OMERI08G07770, OMERI08G07800, OMERI08G07840, OMERI08G07870, OMERI08G07890, OMERI08G07940, OMERI08G07970, OMERI08G07980, OMERI08G08000, OMERI08G08010, OMERI08G08070, OMERI08G08110, OMERI08G08130, OMERI08G08150, OMERI08G08170, OMERI08G08210, OMERI08G08220, OMERI08G08230, OMERI08G08240, OMERI08G08260,
OMERI08G08280, OMERI08G08320, OMERI08G08330, OMERI08G08370, OMERI08G08410, OMERI08G08460, OMERI08G08480, OMERI08G08530, OMERI08G08540, OMERI08G08550, OMERI08G08620, OMERI08G08640, OMERI08G08660, OMERI08G08670, OMERI08G08700, OMERI08G08710, OMERI08G08740, OMERI08G08850, OMERI08G08890, OMERI08G08910, OMERI08G08920, OMERI08G08940, OMERI08G08960, OMERI08G08970, OMERI08G09000,
OMERI08G09030, OMERI08G09040, OMERI08G09060, OMERI08G09070, OMERI08G09120, OMERI08G09170, OMERI08G09180, OMERI08G09190, OMERI08G09230, OMERI08G09270, OMERI08G09320, OMERI08G09400, OMERI08G09460, OMERI08G09470, OMERI08G09480, OMERI08G09490, OMERI08G09530, OMERI08G09540, OMERI08G09580, OMERI08G09590, OMERI08G09620, OMERI08G09640, OMERI08G09650, OMERI08G09670, OMERI08G09700,
OMERI08G09790, OMERI08G09800, OMERI08G09810, OMERI08G09820, OMERI08G09930, OMERI08G10100, OMERI08G10130, OMERI08G10150, OMERI08G10170, OMERI08G10180, OMERI08G10200, OMERI08G10210, OMERI08G10260, OMERI08G10280, OMERI08G10290, OMERI08G10320, OMERI08G10330, OMERI08G10340, OMERI08G10370, OMERI08G10390, OMERI08G10440, OMERI08G10460, OMERI08G10470, OMERI08G10520, OMERI08G10540,
OMERI08G10560, OMERI08G10590, OMERI08G10630, OMERI08G10690, OMERI08G10740, OMERI08G10750, OMERI08G10800, OMERI08G10810, OMERI08G10830, OMERI08G10840, OMERI08G10880, OMERI08G10910, OMERI08G10930, OMERI08G10940, OMERI08G10970, OMERI08G10980, OMERI08G11090, OMERI08G11120, OMERI08G11140, OMERI08G11170, OMERI08G11200, OMERI08G11210, OMERI08G11240, OMERI08G11270, OMERI08G11300,
OMERI08G11380, OMERI08G11400, OMERI08G11410, OMERI08G11430, OMERI08G11490, OMERI08G11540, OMERI08G11550, OMERI08G11600, OMERI08G11630, OMERI08G11680, OMERI08G11730, OMERI08G11820, OMERI08G11840, OMERI08G11870, OMERI08G11880, OMERI08G11910, OMERI08G11930, OMERI08G11990, OMERI08G12010, OMERI08G12050, OMERI08G12080, OMERI08G12110, OMERI08G12130, OMERI08G12140, OMERI08G12160,
OMERI08G12170, OMERI08G12180, OMERI08G12190, OMERI08G12200, OMERI08G12210, OMERI08G12220, OMERI08G12230, OMERI08G12240, OMERI08G12250, OMERI08G12260, OMERI08G12270, OMERI08G12290, OMERI08G12350, OMERI08G12360, OMERI08G12390, OMERI08G12450, OMERI08G12470, OMERI08G12500, OMERI08G12540, OMERI08G12550, OMERI08G12560, OMERI08G12680, OMERI08G12690, OMERI08G12710, OMERI08G12720,
OMERI08G12730, OMERI08G12850, OMERI08G12860, OMERI08G12940, OMERI08G13010, OMERI08G13020, OMERI08G13030, OMERI08G13050, OMERI08G13130, OMERI08G13150, OMERI08G13170, OMERI08G13200, OMERI08G13220, OMERI08G13270, OMERI08G13280, OMERI08G13290, OMERI08G13300, OMERI08G13350, OMERI08G13390, OMERI08G13400, OMERI08G13410, OMERI08G13430, OMERI08G13440, OMERI08G13450, OMERI08G13480,
OMERI08G13490, OMERI08G13520, OMERI08G13530, OMERI08G13610, OMERI08G13630, OMERI08G13670, OMERI08G13730, OMERI08G13800, OMERI08G13890, OMERI08G13920, OMERI08G13970, OMERI08G13980, OMERI08G14030, OMERI08G14050, OMERI08G14060, OMERI08G14090, OMERI08G14130, OMERI08G14140, OMERI08G14150, OMERI08G14170, OMERI08G14190, OMERI08G14210, OMERI08G14270, OMERI08G14290, OMERI08G14390,
OMERI08G14440, OMERI08G14450, OMERI08G14470, OMERI08G14490, OMERI08G14500, OMERI08G14510, OMERI08G14560, OMERI08G14580, OMERI08G14600, OMERI08G14630, OMERI08G14640, OMERI08G14650, OMERI08G14660, OMERI08G14690, OMERI08G14720, OMERI08G14760, OMERI08G14800, OMERI08G14820, OMERI08G14860, OMERI08G14920, OMERI08G14950, OMERI08G14980, OMERI08G15000, OMERI08G15040, OMERI08G15050,
OMERI08G15090, OMERI08G15120, OMERI08G15150, OMERI08G15160, OMERI08G15200, OMERI08G15230, OMERI08G15260, OMERI08G15280, OMERI08G15300, OMERI08G15360, OMERI08G15370, OMERI08G15390, OMERI08G15460, OMERI08G15490, OMERI08G15510, OMERI08G15530, OMERI08G15540, OMERI08G15620, OMERI08G15640, OMERI08G15650, OMERI08G15660, OMERI08G15670, OMERI08G15680, OMERI08G15690, OMERI08G15700,
OMERI08G15720, OMERI08G15730, OMERI08G15740, OMERI08G15750, OMERI08G15760, OMERI08G15770, OMERI08G15790, OMERI08G15850, OMERI08G15860, OMERI08G15870, OMERI08G15880, OMERI08G15890, OMERI08G15900, OMERI08G15990, OMERI08G16010, OMERI08G16020, OMERI08G16030, OMERI08G16060, OMERI08G16130, OMERI08G16150, OMERI08G16160, OMERI08G16310, OMERI08G16450, OMERI08G16470, OMERI08G16520,
OMERI08G16530, OMERI08G16540, OMERI08G16560, OMERI08G16570, OMERI08G16580, OMERI08G16620, OMERI08G16660, OMERI08G16680, OMERI08G16690, OMERI08G16740, OMERI08G16760, OMERI08G16800, OMERI08G16830, OMERI08G16840, OMERI08G16880, OMERI08G16910, OMERI08G16950, OMERI08G16980, OMERI08G17080, OMERI08G17090, OMERI08G17100, OMERI08G17120, OMERI08G17170, OMERI08G17180, OMERI08G17210,
OMERI08G17270, OMERI08G17280, OMERI08G17290, OMERI08G17310, OMERI08G17350, OMERI08G17370, OMERI08G17380, OMERI08G17390, OMERI08G17510, OMERI08G17540, OMERI08G17550, OMERI08G17590, OMERI08G17600, OMERI08G17680, OMERI08G17690, OMERI08G17700, OMERI08G17720, OMERI08G17760, OMERI08G17790, OMERI08G17800, OMERI08G17810, OMERI08G17820, OMERI08G17940, OMERI08G18060, OMERI08G18080,
OMERI08G18100, OMERI08G18110, OMERI08G18120, OMERI08G18130, OMERI08G18140, OMERI08G18180, OMERI08G18200, OMERI08G18240, OMERI08G18250, OMERI08G18260, OMERI08G18270, OMERI08G18330, OMERI08G18350, OMERI08G18360, OMERI08G18380, OMERI08G18480, OMERI08G18490, OMERI08G18510, OMERI08G18590, OMERI08G18620, OMERI08G18690, OMERI08G18700, OMERI08G18750, OMERI08G18830, OMERI08G18840,
OMERI08G18920, OMERI09G00050, OMERI09G00060, OMERI09G00070, OMERI09G00100, OMERI09G00110, OMERI09G00140, OMERI09G00170, OMERI09G00180, OMERI09G00210, OMERI09G00230, OMERI09G00390, OMERI09G00400, OMERI09G00410, OMERI09G00470, OMERI09G00490, OMERI09G00510, OMERI09G00530, OMERI09G00540, OMERI09G00580, OMERI09G00590, OMERI09G00620, OMERI09G00690, OMERI09G00740, OMERI09G00770,
OMERI09G00890, OMERI09G00900, OMERI09G00910, OMERI09G00920, OMERI09G00990, OMERI09G01060, OMERI09G01160, OMERI09G01200, OMERI09G01220, OMERI09G01230, OMERI09G01240, OMERI09G01310, OMERI09G01320, OMERI09G01330, OMERI09G01380, OMERI09G01390, OMERI09G01430, OMERI09G01440, OMERI09G01500, OMERI09G01550, OMERI09G01640, OMERI09G01660, OMERI09G01790, OMERI09G01810, OMERI09G01910,
OMERI09G01940, OMERI09G01960, OMERI09G01980, OMERI09G02000, OMERI09G02070, OMERI09G02170, OMERI09G02220, OMERI09G02230, OMERI09G02240, OMERI09G02310, OMERI09G02330, OMERI09G02350, OMERI09G02400, OMERI09G02440, OMERI09G02460, OMERI09G02470, OMERI09G02480, OMERI09G02500, OMERI09G02580, OMERI09G02590, OMERI09G02600, OMERI09G02620, OMERI09G02670, OMERI09G02710, OMERI09G02790,
OMERI09G02800, OMERI09G02850, OMERI09G02870, OMERI09G02880, OMERI09G02950, OMERI09G03000, OMERI09G03020, OMERI09G03040, OMERI09G03050, OMERI09G03140, OMERI09G03150, OMERI09G03160, OMERI09G03180, OMERI09G03210, OMERI09G03230, OMERI09G03240, OMERI09G03250, OMERI09G03260, OMERI09G03270, OMERI09G03280, OMERI09G03290, OMERI09G03300, OMERI09G03320, OMERI09G03330, OMERI09G03430,
OMERI09G03450, OMERI09G03480, OMERI09G03490, OMERI09G03520, OMERI09G03530, OMERI09G03580, OMERI09G03600, OMERI09G03620, OMERI09G03690, OMERI09G03720, OMERI09G03740, OMERI09G03750, OMERI09G03770, OMERI09G03850, OMERI09G03930, OMERI09G03940, OMERI09G03950, OMERI09G03960, OMERI09G03970, OMERI09G03980, OMERI09G04000, OMERI09G04060, OMERI09G04110, OMERI09G04120, OMERI09G04130,
OMERI09G04230, OMERI09G04250, OMERI09G04270, OMERI09G04340, OMERI09G04360, OMERI09G04420, OMERI09G04430, OMERI09G04440, OMERI09G04460, OMERI09G04470, OMERI09G04480, OMERI09G04550, OMERI09G04580, OMERI09G04610, OMERI09G04620, OMERI09G04630, OMERI09G04650, OMERI09G04740, OMERI09G04840, OMERI09G04850, OMERI09G04860, OMERI09G04960, OMERI09G04980, OMERI09G05010, OMERI09G05050,
OMERI09G05080, OMERI09G05140, OMERI09G05170, OMERI09G05180, OMERI09G05190, OMERI09G05210, OMERI09G05230, OMERI09G05270, OMERI09G05280, OMERI09G05290, OMERI09G05320, OMERI09G05340, OMERI09G05360, OMERI09G05430, OMERI09G05440, OMERI09G05520, OMERI09G05530, OMERI09G05560, OMERI09G05620, OMERI09G05650, OMERI09G05660, OMERI09G05690, OMERI09G05760, OMERI09G05790, OMERI09G05800,
OMERI09G05810, OMERI09G05820, OMERI09G05880, OMERI09G05900, OMERI09G05920, OMERI09G05950, OMERI09G05970, OMERI09G06060, OMERI09G06070, OMERI09G06080, OMERI09G06110, OMERI09G06120, OMERI09G06160, OMERI09G06170, OMERI09G06180, OMERI09G06210, OMERI09G06220, OMERI09G06230, OMERI09G06250, OMERI09G06260, OMERI09G06280, OMERI09G06300, OMERI09G06320, OMERI09G06340, OMERI09G06350,
OMERI09G06410, OMERI09G06450, OMERI09G06460, OMERI09G06480, OMERI09G06510, OMERI09G06520, OMERI09G06540, OMERI09G06550, OMERI09G06560, OMERI09G06590, OMERI09G06600, OMERI09G06630, OMERI09G06650, OMERI09G06660, OMERI09G06680, OMERI09G06710, OMERI09G06720, OMERI09G06750, OMERI09G06760, OMERI09G06790, OMERI09G06800, OMERI09G06820, OMERI09G06830, OMERI09G06840, OMERI09G06860,
OMERI09G06870, OMERI09G06890, OMERI09G06900, OMERI09G06990, OMERI09G07040, OMERI09G07170, OMERI09G07180, OMERI09G07190, OMERI09G07250, OMERI09G07260, OMERI09G07270, OMERI09G07290, OMERI09G07300, OMERI09G07310, OMERI09G07340, OMERI09G07380, OMERI09G07390, OMERI09G07400, OMERI09G07460, OMERI09G07520, OMERI09G07580, OMERI09G07590, OMERI09G07650, OMERI09G07720, OMERI09G07730,
OMERI09G07770, OMERI09G07790, OMERI09G07800, OMERI09G07820, OMERI09G07840, OMERI09G07850, OMERI09G07870, OMERI09G07900, OMERI09G07910, OMERI09G07930, OMERI09G07940, OMERI09G07970, OMERI09G07980, OMERI09G07990, OMERI09G08020, OMERI09G08030, OMERI09G08050, OMERI09G08100, OMERI09G08110, OMERI09G08120, OMERI09G08130, OMERI09G08180, OMERI09G08240, OMERI09G08260, OMERI09G08280,
OMERI09G08300, OMERI09G08370, OMERI09G08410, OMERI09G08430, OMERI09G08470, OMERI09G08490, OMERI09G08510, OMERI09G08550, OMERI09G08560, OMERI09G08580, OMERI09G08610, OMERI09G08630, OMERI09G08650, OMERI09G08670, OMERI09G08700, OMERI09G08710, OMERI09G08730, OMERI09G08750, OMERI09G08780, OMERI09G08820, OMERI09G08830, OMERI09G08860, OMERI09G08900, OMERI09G08910, OMERI09G08920,
OMERI09G08930, OMERI09G08940, OMERI09G08950, OMERI09G08990, OMERI09G09000, OMERI09G09010, OMERI09G09030, OMERI09G09080, OMERI09G09110, OMERI09G09120, OMERI09G09130, OMERI09G09140, OMERI09G09150, OMERI09G09180, OMERI09G09210, OMERI09G09220, OMERI09G09230, OMERI09G09260, OMERI09G09300, OMERI09G09340, OMERI09G09360, OMERI09G09390, OMERI09G09440, OMERI09G09450, OMERI09G09480,
OMERI09G09500, OMERI09G09560, OMERI09G09580, OMERI09G09590, OMERI09G09600, OMERI09G09610, OMERI09G09620, OMERI09G09630, OMERI09G09680, OMERI09G09700, OMERI09G09710, OMERI09G09740, OMERI09G09750, OMERI09G09760, OMERI09G09770, OMERI09G09780, OMERI09G09820, OMERI09G09920, OMERI09G09970, OMERI09G10030, OMERI09G10040, OMERI09G10070, OMERI09G10090, OMERI09G10100, OMERI09G10110,
OMERI09G10140, OMERI09G10150, OMERI09G10190, OMERI09G10200, OMERI09G10220, OMERI09G10230, OMERI09G10260, OMERI09G10280, OMERI09G10290, OMERI09G10310, OMERI09G10320, OMERI09G10330, OMERI09G10380, OMERI09G10400, OMERI09G10430, OMERI09G10440, OMERI09G10450, OMERI09G10520, OMERI09G10580, OMERI09G10590, OMERI09G10600, OMERI09G10620, OMERI09G10630, OMERI09G10640, OMERI09G10650,
OMERI09G10660, OMERI09G10670, OMERI09G10690, OMERI09G10700, OMERI09G10730, OMERI09G10740, OMERI09G10770, OMERI09G10790, OMERI09G10800, OMERI09G10810, OMERI09G10850, OMERI09G10860, OMERI09G10880, OMERI09G10900, OMERI09G10910, OMERI09G11010, OMERI09G11040, OMERI09G11060, OMERI09G11070, OMERI09G11150, OMERI09G11180, OMERI09G11210, OMERI09G11250, OMERI09G11260, OMERI09G11270,
OMERI09G11300, OMERI09G11320, OMERI09G11350, OMERI09G11360, OMERI09G11370, OMERI09G11390, OMERI09G11400, OMERI09G11410, OMERI09G11420, OMERI09G11460, OMERI09G11470, OMERI09G11480, OMERI09G11510, OMERI09G11520, OMERI09G11530, OMERI09G11540, OMERI09G11580, OMERI09G11590, OMERI09G11610, OMERI09G11640, OMERI09G11650, OMERI09G11660, OMERI09G11680, OMERI09G11720, OMERI09G11730,
OMERI09G11800, OMERI09G11880, OMERI09G11930, OMERI09G11940, OMERI09G11950, OMERI09G12010, OMERI09G12020, OMERI09G12040, OMERI09G12050, OMERI09G12070, OMERI09G12090, OMERI09G12120, OMERI09G12130, OMERI09G12140, OMERI09G12150, OMERI09G12190, OMERI09G12220, OMERI09G12340, OMERI09G12350, OMERI09G12370, OMERI09G12390, OMERI09G12410, OMERI09G12420, OMERI09G12430, OMERI09G12470,
OMERI09G12490, OMERI09G12520, OMERI09G12560, OMERI09G12590, OMERI09G12620, OMERI09G12640, OMERI09G12700, OMERI09G12740, OMERI09G12770, OMERI09G12780, OMERI09G12790, OMERI09G12810, OMERI09G12830, OMERI09G12840, OMERI09G12860, OMERI09G12870, OMERI09G12880, OMERI09G12900, OMERI09G12910, OMERI09G12930, OMERI09G12970, OMERI09G12980, OMERI09G12990, OMERI09G13040, OMERI09G13060,
OMERI09G13080, OMERI09G13090, OMERI09G13100, OMERI09G13130, OMERI09G13180, OMERI09G13200, OMERI09G13210, OMERI09G13220, OMERI09G13280, OMERI09G13330, OMERI09G13400, OMERI09G13460, OMERI09G13470, OMERI09G13520, OMERI09G13530, OMERI09G13540, OMERI09G13560, OMERI09G13580, OMERI09G13600, OMERI09G13610, OMERI09G13660, OMERI09G13680, OMERI09G13710, OMERI09G13720, OMERI09G13730,
OMERI09G13740, OMERI09G13750, OMERI09G13790, OMERI09G13840, OMERI09G13910, OMERI09G13990, OMERI09G14000, OMERI09G14020, OMERI09G14070, OMERI09G14090, OMERI09G14130, OMERI09G14180, OMERI09G14190, OMERI09G14200, OMERI09G14210, OMERI09G14230, OMERI09G14240, OMERI09G14250, OMERI09G14260, OMERI09G14270, OMERI09G14280, OMERI09G14290, OMERI09G14300, OMERI09G14330, OMERI09G14350,
OMERI09G14360, OMERI09G14370, OMERI09G14380, OMERI09G14400, OMERI09G14420, OMERI09G14490, OMERI09G14510, OMERI09G14570, OMERI09G14580, OMERI09G14610, OMERI09G14690, OMERI09G14710, OMERI09G14720, OMERI09G14730, OMERI09G14760, OMERI09G14790, OMERI09G14820, OMERI09G14830, OMERI09G14840, OMERI09G14860, OMERI09G14900, OMERI09G14920, OMERI09G14950, OMERI09G15010, OMERI09G15050
